Organism: Zoysia japonica ssp. nagirizaki
Source: MapMan bin assignment (PLAZA 5.0)

Genes assigned to this bin (3):
- Zjn_sc00031.1.g01890.1.sm.mk
- Zjn_sc00009.1.g00570.1.sm.mkhc
- Zjn_sc00034.1.g00500.1.sm.mkhc

MapMan bin: Vesicle trafficking > post-Golgi trafficking > target membrane fusion > membrane fusion complexes > Qc-type SNARE components > SYP6-group component
Identifier: 22.3.5.1.4.2
Parent bin: Vesicle trafficking > post-Golgi trafficking > target membrane fusion > membrane fusion complexes > Qc-type SNARE components
